A KEGG organism pathway
Organism: Vallitalea guaymasensis (Prokaryotes > Bacteria > Clostridia > Vallitalea)
Derived from the reference map by orthology, which does not show that the pathway is active here.

## Reactions
- L-Methionine => S-Adenosyl-L-methionine. Orthophosphate + Diphosphate + S-Adenosyl-L-methionine <=> ATP + L-Methionine + H2O (R00177, EC 2.5.1.6). Catalysed by S-adenosylmethionine synthetase: HYG85_08715.
- cis-beta-D-Glucosyl-2-hydroxycinnamate => cis-2-Hydroxycinnamate. cis-beta-D-Glucosyl-2-hydroxycinnamate + H2O <=> cis-2-Hydroxycinnamate + D-Glucose (R04998, EC 3.2.1.21). Catalysed by beta-glucosidase: HYG85_05060, HYG85_18110, HYG85_18455; beta-glucosidase: HYG85_15875.

The pathway described above: Biosynthesis of various plant secondary metabolites - Vallitalea guaymasensis
KEGG pathway vgu00999
Class: Metabolism > Biosynthesis of other secondary metabolites
